A KEGG organism pathway
Organism: Anolis sagrei ordinatus (Brown anole) (Eukaryotes > Animals > Reptiles > Squamata)
The steps and any description are KEGG's general ones. This genome's genes are matched to them by orthology.

## Genes
POLE (132781247): DNA polymerase epsilon catalytic subunit A [K02324; EC 2.7.7.7]
POLE2 (132760678): DNA polymerase epsilon subunit 2 [K02325; EC 2.7.7.7]
POLE3 (132763608): DNA polymerase epsilon subunit 3 [K02326; EC 2.7.7.7]
POLD1 (132778085): DNA polymerase delta catalytic subunit [K02327; EC 2.7.7.7]
POLD2 (132782773): DNA polymerase delta subunit 2 [K02328]
POLB (132782330): DNA polymerase beta [K02330; EC 2.7.7.7, 4.2.99.-]
POLG (132762314): DNA polymerase subunit gamma-1 [K02332; EC 2.7.7.7]
POLG2 (132767785): DNA polymerase gamma 2 [K02333]
POLD3 (132772321): DNA polymerase delta subunit 3 [K03504]
POLD4 (132773198): DNA polymerase delta subunit 4 [K03505]
132782485: DNA polymerase delta subunit 4 [K03505]
POLE4 (132780895): DNA polymerase epsilon subunit 4 [K03506; EC 2.7.7.7]
POLL (132770881): DNA polymerase lambda [K03512; EC 2.7.7.7, 4.2.99.-]
MUTYH (132773843): adenine DNA glycosylase isoform X1 [K03575; EC 3.2.2.31]
UNG (132781715): uracil-DNA glycosylase [K03648; EC 3.2.2.27]
MPG (132782048): DNA-3-methyladenine glycosylase [K03652; EC 3.2.2.21]
OGG1 (132765631): N-glycosylase/DNA lyase [K03660; EC 3.2.2.-, 4.2.99.18]
FEN1 (132772004): flap endonuclease-1 [K04799; EC 3.1.-.-]
132775175: flap endonuclease-1 [K04799; EC 3.1.-.-]
PCNA (132782632): proliferating cell nuclear antigen [K04802]
PARG (132771240): poly(ADP-ribose) glycohydrolase isoform X1 [K07759; EC 3.2.1.143]
PNKP (132778087): bifunctional polynucleotide phosphatase/kinase [K08073; EC 3.1.3.32, 2.7.1.78]
NEIL1 (132762637): endonuclease 8-like 1 [K10567; EC 3.2.2.-, 4.2.99.18]
NEIL3 (132776718): endonuclease 8-like 3 [K10569; EC 3.2.2.-, 4.2.99.18]
LIG1 (132778017): DNA ligase 1 [K10747; EC 6.5.1.1, 6.5.1.6, 6.5.1.7]
RFC1 (132776317): replication factor C subunit 1 [K10754]
RFC2 (132763340): replication factor C subunit 2 [K10755]
RFC4 (132770468): replication factor C subunit 4 [K10755]
RFC3 (132772091): replication factor C subunit 3 [K10756]
RFC5 (132781318): replication factor C subunit 5 isoform X1 [K10756]
APEX1 (132777716): DNA-(apurinic or apyrimidinic site) endonuclease [K10771; EC 3.1.11.2]
LIG3 (132769738): DNA ligase 3 [K10776; EC 6.5.1.1]
PARP3 (132769157): protein mono-ADP-ribosyltransferase PARP3 isoform X1 [K10798; EC 2.4.2.-]
PARP4 (132772161): protein mono-ADP-ribosyltransferase PARP4 isoform X1 [K10798; EC 2.4.2.-]
PARP2 (132777712): poly [ADP-ribose] polymerase 2 isoform X1 [K10798, K28005; EC 2.4.2.-, 2.4.2.30]
SMUG1 (132767683): single-strand selective monofunctional uracil DNA glycosylase [K10800; EC 3.2.2.-]
MBD4 (132769359): methyl-CpG-binding domain protein 4 isoform X1 [K10801; EC 3.2.2.-]
HMGB1 (132772108): high mobility group protein B1 [K10802]
XRCC1 (132780161): DNA-repair protein XRCC1 [K10803]
TDP1 (132763416): tyrosyl-DNA phosphodiesterase 1 [K10862; EC 3.1.4.-]
APTX (132768141): aprataxin isoform X1 [K10863; EC 3.6.1.70, 3.6.1.71, 3.6.1.72]
ADPRS (132780768): ADP-ribosylhydrolase ARH3 isoform X1 [K11687; EC 3.2.1.143]
TDG (132775857): G/T mismatch-specific thymine DNA glycosylase isoform X1 [K20813; EC 3.2.2.29]
PARP1 (132761364): poly [ADP-ribose] polymerase 1 [K24070; EC 2.4.2.30]

The pathway described above: Base excision repair - Anolis sagrei ordinatus (Brown anole)
KEGG pathway asao03410
Class: Genetic Information Processing > Replication and repair

Base excision repair (BER) is the predominant DNA damage repair pathway for the processing of small base lesions, derived from oxidation and alkylation damages. BER is normally defined as DNA repair initiated by lesion-specific DNA glycosylases and completed by either of the two sub-pathways: short-patch BER where only one nucleotide is replaced and long-patch BER where 2-13 nucleotides are replaced. Each sub-pathway of BER relies on the formation of protein complexes that assemble at the site of the DNA lesion and facilitate repair in a coordinated fashion. This process of complex formation appears to provide an increase in specificity and efficiency to the BER pathway, thereby facilitating the maintenance of genome integrity by preventing the accumulation of highly toxic repair intermediates.
